# Nitrogen metabolism - Desulfoferula mesophila
KEGG pathway dmp00910
Organism: Desulfoferula mesophila (Prokaryotes > Bacteria > Thermodesulfobacteriota > Desulfoferula)
Genes are placed on KEGG's reference pathway by orthology. The organism may not use every step.
Class: Metabolism > Energy metabolism

## Reactions
- Nitrogen => Ammonia. 16 ATP + Nitrogen + 8 Reduced ferredoxin + 8 H+ + 16 H2O <=> 16 Orthophosphate + 16 ADP + 8 Oxidized ferredoxin + 2 Ammonia + Hydrogen (R05185, EC 1.18.6.1). Catalysed by nitrogenase molybdenum-iron protein alpha chain: nifD (FAK_09830); nitrogenase iron protein NifH: nifH (FAK_09860); nitrogenase molybdenum-iron protein beta chain: nifK (FAK_09820).
- Hydroxylamine => Nitrite. Hydroxylamine + H2O + 4 Ferricytochrome c <=> Nitrite + 4 Ferrocytochrome c + 5 H+ (R10164, EC 1.7.2.6). Catalysed by hydroxylamine dehydrogenase: FAK_21050.
- Ammonia => L-Glutamine. ATP + L-Glutamate + Ammonia <=> ADP + Orthophosphate + L-Glutamine (R00253, EC 6.3.1.2). Catalysed by glutamine synthetase: glnA (FAK_11010).
- L-Glutamate <=> Ammonia. L-Glutamate + NAD+ + H2O <=> 2-Oxoglutarate + Ammonia + NADH + H+ (R00243, EC 1.4.1.3). Catalysed by glutamate dehydrogenase (NAD(P)+): FAK_04360.
- L-Glutamate <=> Ammonia. L-Glutamate + NADP+ + H2O <=> 2-Oxoglutarate + Ammonia + NADPH + H+ (R00248, EC 1.4.1.13, 1.4.1.3). Catalysed by glutamate dehydrogenase (NAD(P)+): FAK_04360; glutamate synthase (NADPH) small chain: FAK_11410, FAK_17280.
- L-Glutamine => L-Glutamate. 2 L-Glutamate + NADP+ <=> L-Glutamine + 2-Oxoglutarate + NADPH + H+ (R00114, EC 1.4.1.13). Catalysed by glutamate synthase (NADPH) small chain: FAK_11410, FAK_17280.
- CO2 => HCO3-. HCO3- + H+ <=> CO2 + H2O (R10092, EC 4.2.1.1). Catalysed by carbonic anhydrase: cynT (FAK_26040), FAK_39450.
- Hydroxylamine => Ammonia. Ammonia + NAD+ + H2O <=> Hydroxylamine + NADH + H+ (R00143, EC 1.7.99.1). Catalysed by hydroxylamine reductase: FAK_09130.

## Modules complete in this genome
- Nitrogen fixation, nitrogen => ammonia (M00175)
